leucopelargonidin and leucocyanidin biosynthesis

Organism: Zea mays HP301
Source: MaizeGDB_E2P2_HP301 E2P2 pathway table (computationally predicted pathway/genome database)

Reaction steps:
1. (+)-dihydrokaempferol + NADPH + dioxygen => (+)-taxifolin + NADP+ + H2O (EC 1.14.13.21; RXN-525)
   no enzyme is linked to this step in the database
2. (2S)-eriodictyol + dioxygen + 2-oxoglutarate => (+)-taxifolin + CO2 + succinate (EC 1.14.11.9; RXN-7775)
   enzyme: flavanone 3-dioxygenase, encoded by Zm00027ab001740, Zm00027ab021910, Zm00027ab039460, Zm00027ab041940, Zm00027ab051760, Zm00027ab067460, Zm00027ab067470, Zm00027ab067770, Zm00027ab069130, Zm00027ab073230, Zm00027ab164370, Zm00027ab165140, Zm00027ab178260, Zm00027ab204360, Zm00027ab223070, Zm00027ab260420, Zm00027ab407040, Zm00027ab438480, Zm00027ab438490
3. (+)-taxifolin + NADPH + 2 H+ => (2R,3S,4S)-leucocyanidin + NADP+ (EC 1.1.1.219; RXN-600)
   enzyme: dihydroflavanol 4-reductase, encoded by Zm00027ab035910, Zm00027ab038540, Zm00027ab160990, Zm00027ab161140, Zm00027ab194320, Zm00027ab229420, Zm00027ab364030, Zm00027ab393740, Zm00027ab437960
   follows step 1
4. (+)-dihydrokaempferol + NADPH + H+ => (2R,3S,4S)-leucopelargonidin + NADP+ (EC 1.1.1.219; DIHYDROKAEMPFEROL-4-REDUCTASE-RXN)
   no enzyme is linked to this step in the database

Genes (28): Zm00027ab001740, Zm00027ab021910, Zm00027ab039460, Zm00027ab041940, Zm00027ab051760, Zm00027ab067460, Zm00027ab067470, Zm00027ab067770, Zm00027ab069130, Zm00027ab073230, Zm00027ab164370, Zm00027ab165140, Zm00027ab178260, Zm00027ab204360, Zm00027ab223070, Zm00027ab260420, Zm00027ab407040, Zm00027ab438480, Zm00027ab438490, Zm00027ab035910, Zm00027ab038540, Zm00027ab160990, Zm00027ab161140, Zm00027ab194320, Zm00027ab229420, Zm00027ab364030, Zm00027ab393740, Zm00027ab437960

Identifier: PWY1F-823
Pathway class: Leucoanthocyanidin (flavan-3,4-diols) Biosynthesis
Linked pathways: proanthocyanidins biosynthesis from flavanols -> anthocyanin biosynthesis; (2R,3S,4S)-leucocyanidin -> proanthocyanidins biosynthesis from flavanols -> anthocyanin biosynthesis; (2R,3S,4S)-leucopelargonidin -> proanthocyanidins biosynthesis from flavanols -> anthocyanin biosynthesis; (+)-dihydrokaempferol -> flavonoid biosynthesis; (2S)-naringenin -> flavonoid biosynthesis
Evidence in the reference record: experimental
References: PMID 12828368, 12435592, 15720617, 11402179, 11287230, 10504566, 10536025, 8223617, 8685272, 11030432

Summary (from the reference record of this pathway):
General background: Leucoanthocyanidins such as leucopelargonidin and leucocyanidin are colorless intermediates in the biosynthetic course to build up the corresponding colored anthocyanins (anthocyanin biosynthesis) [PMID 12828368]. Leucoanthocyanidins are compounds at a branch-point embedded in that metabolic sequence. They either can be oxidized to form anthocyanins or can be reduced to serve as precursors for catechins and proanthocyanins (proanthocyanidins biosynthesis from flavanols) [PMID 12435592] [PMID 15720617]. As such leucoanthocyanidins represent an important regulatory point to feed a range of flavonoid subclasses of diverse biological properties [PMID 11402179]. Flavonoids are extensively modified by a number of reactions such as hydroxylation, methylation, glycosylation and acylation. The hydroxylation of the flavonoid B-ring at the 3',4' or 5' position leads to a variety of flavonoids contributing to different colors of flowers and seeds [PMID 11287230]. The monohydroxylated leucopelargonidin and the dihydroxylated leucocyanidin give rise to anthocyanins adding red/pink colors to a broad variety of plants, including Arabidopsis thaliana [PMID 10504566] [PMID 10536025]. About the pathway: Leucopelargonidin and leucocyanidin derive from dihydrokaempferol and dihydroquercetin, respectively which, in turn are either formed by a Fe2+/oxoglutarate-dependent hydroxylation of naringenin to generate dihydrokaempferol and eriodictyol to make dihydroquercetin [PMID 8223617] [PMID 8685272] or a cytochrome P450-dependent monooxygenase (flavonoid 3'hydroxylase) which hydroxylates dihydrokaempferol to form dihydroquercetin [PMID 11030432]. The discernible step in the biosynthetic route towards leucoanthocyanidins is the stereospecific reduction of (2R,3R)-dihydroflavonols carried out by dihydroflavonol 4-reductase. The enzyme exhibits a pronounced substrate specificity which determines a visible pattern of anthocyanins, catechins and proanthocyanidins indicative for certain species [PMID 12435592]. The lack of the B-ring modifying enzyme flavonoid 3',5'-hydroxylase catalyzing the formation of 3',4',5'-pentahydroxylated compounds and derivatives thereof (e.g. dihydromyricetin) in Arabidopsis [PMID 10536025] prevents the biosynthesis of the glucosylated anthocyanidins delphinidin, petunidin and malvidin, contributing to the blue/violet colors in plants (compare leucodelphinidin biosynthesis).
